Organism: Pyrobaculum neutrophilum V24Sta. Proteins placed by automatic annotation (unreviewed entries).

Sub-pathway: CTP from UDP
Step 2 of 2: CTP synthase (glutamine hydrolyzing) (EC 6.3.4.2). Genes: pyrG (Tneu_0878, B1YDF2)
  UTP + L-glutamine + ATP + H2O = CTP + L-glutamate + ADP + phosphate + 2 H(+) [RHEA:26426]
  UTP + NH4(+) + ATP = CTP + ADP + phosphate + 2 H(+) [RHEA:16597]
  L-glutamine + H2O = L-glutamate + NH4(+) [RHEA:15889]

Pathway: CTP biosynthesis via de novo pathway (pyrimidine metabolism) in Pyrobaculum neutrophilum V24Sta.
